L-methionine biosynthesis via de novo pathway in Latimeria chalumnae

Class: Amino-acid biosynthesis. Proteins placed by automatic annotation (unreviewed entries).

Sub-pathway: L-methionine from L-homocysteine (MetH route)
Step 1 of 1: methionine synthase (EC 2.1.1.13). Genes: MTR (H3B9U9)
  (6S)-5-methyl-5,6,7,8-tetrahydrofolate + L-homocysteine = (6S)-5,6,7,8-tetrahydrofolate + L-methionine [RHEA:11172]

Not placed at a step:
Other members. Genes: ZGC:172121 (H3APQ6), BHMT (H3BF72)
